A KEGG organism pathway
Organism: Roseomonas fluvialis (Prokaryotes > Bacteria > Alphaproteobacteria > Roseomonas)
Genes are placed on KEGG's reference pathway by orthology. The organism may not use every step.
Only part of this genome's gene assignments is listed here.

[Reactions]
  UDP-glucose <=> UDP-glucuronate. UDP-glucose + H2O + 2 NAD+ <=> UDP-glucuronate + 2 NADH + 2 H+ (R00286, EC 1.1.1.22). Catalysed by UDPglucose 6-dehydrogenase: Rmf_36850.
  D-Glucose 1-phosphate => UDP-glucose. UTP + D-Glucose 1-phosphate <=> Diphosphate + UDP-glucose (R00289, EC 2.7.7.9). Catalysed by UTP--glucose-1-phosphate uridylyltransferase: Rmf_38790.
  D-Xylose => D-Xylonolactone. D-Xylose + NAD+ <=> D-Xylonolactone + NADH + H+ (R01429, EC 1.1.1.175). Catalysed by D-xylose 1-dehydrogenase: Rmf_46360.
  D-Xylonate <=> 2-Dehydro-3-deoxy-D-xylonate. D-Xylonate <=> 2-Dehydro-3-deoxy-D-xylonate + H2O (R02429, EC 4.2.1.82). Catalysed by xylonate dehydratase: Rmf_37200.
  2-Dehydro-3-deoxy-D-gluconate <=> (4S)-4,6-Dihydroxy-2,5-dioxohexanoate. 2-Dehydro-3-deoxy-D-gluconate + NAD+ <=> (4S)-4,6-Dihydroxy-2,5-dioxohexanoate + NADH + H+ (R01542, EC 1.1.1.127). Catalysed by 2-dehydro-3-deoxy-D-gluconate 5-dehydrogenase: kduD (Rmf_00690).
  D-Ribulose 5-phosphate <=> D-Xylulose 5-phosphate (R01529, EC 5.1.3.1). Catalysed by ribulose-phosphate 3-epimerase: Rmf_49850.

This pathway is Pentose and glucuronate interconversions - Roseomonas fluvialis.
KEGG pathway rfl00040
Class: Metabolism > Carbohydrate metabolism
